Sulfur metabolism in Propithecus coquereli

Class: Energy metabolism. Proteins placed by automatic annotation (unreviewed entries).

Member: sulfite oxidase (EC 1.8.3.1). Genes: ENSPCOG00000015024.1 (A0A2K6F0S3)
  sulfite + O2 + H2O = sulfate + H2O2 [RHEA:24600]
